TCA cycle in Catenulispora acidiphila DSM 44928
Subsystem of EMBL GEMs Catenulispora acidiphila DSM 44928, a genome-scale metabolic model of Catenulispora acidiphila DSM 44928. It holds 4 reactions and 5 genes.
The model file names no subsystems; reactions are grouped by the subsystem or pathway that their identifiers have in BiGG, VMH, KEGG or MetaCyc, so a group may be only a fragment of its pathway.

reaction | equation | compartment | EC | gene rule | PMID
2-oxoglutarate synthase (rev) | 2-Oxoglutarate + CoA + H+ + Oxidized ferredoxin => CO2 + Succinyl-CoA + Reduced ferredoxin | cytosol | 1.2.7.3 | - | -
Pyruvate carboxylase | ATP + Bicarbonate + Pyruvate => ADP + H+ + Oxaloacetate + Phosphate | cytosol | 6.4.1.1 | WP_012785852.1 | -
Pyruvate dehydrogenase (dihydrolipoamide dehydrogenase) reversible | NAD+ + Dihydrolipoamide => H+ + NADH + Lipoamide | cytosol | 1.8.1.4 | WP_012786690.1 or WP_012786772.1 or (WP_012785036.1 and WP_041542214.1) | -
Oxoglutarate dehydrogenase (lipoamide) | 2-Oxoglutarate + H+ + Lipoamide <=> CO2 + S Succinyldihydrolipoamide | cytosol | 1.2.4.2 | - | -

Genes: WP_012785852.1, WP_012786690.1, WP_012786772.1, WP_012785036.1, WP_041542214.1